Organism: Rickenella mellea. Proteins placed by automatic annotation (unreviewed entries).

Sub-pathway: L-valine from pyruvate
Step 1 of 4: acetolactate synthase (EC 2.2.1.6). Genes: BD410DRAFT_766615 (A0A4Y7QCH9)
  2 pyruvate + H(+) = (2S)-2-acetolactate + CO2 [RHEA:25249]
Step 2 of 4: ketol-acid reductoisomerase (NADP(+)) (EC 1.1.1.86); ketol-acid reductoisomerase [NAD(P)(+)] (EC 1.1.1.383). Genes: BD410DRAFT_743252 (A0A4Y7QD14)
  (2R)-2,3-dihydroxy-3-methylbutanoate + NADP(+) = (2S)-2-acetolactate + NADPH + H(+) [RHEA:22068]
  (2R,3R)-2,3-dihydroxy-3-methylpentanoate + NADP(+) = (S)-2-ethyl-2-hydroxy-3-oxobutanoate + NADPH + H(+) [RHEA:13493]
Step 3 of 4: dihydroxy-acid dehydratase (EC 4.2.1.9). Genes: BD410DRAFT_787665 (A0A4Y7Q875), BD410DRAFT_784291 (A0A4Y7QGI7)
  (2R)-2,3-dihydroxy-3-methylbutanoate = 3-methyl-2-oxobutanoate + H2O [RHEA:24809]
  (2R,3R)-2,3-dihydroxy-3-methylpentanoate = (S)-3-methyl-2-oxopentanoate + H2O [RHEA:27694]

Not placed at a step:
Other members. Genes: BD410DRAFT_748279 (A0A4Y7Q6Q7), BD410DRAFT_781158 (A0A4Y7QNZ6)

Pathway: L-valine biosynthesis (amino-acid biosynthesis) in Rickenella mellea.
